EMBL GEMs Kordia zhangzhouensis MCCC 1A00726: genome-scale metabolic model of Kordia zhangzhouensis MCCC 1A00726
Built automatically with CarveMe from the RefSeq genome (Machado et al. 2018, PMID 30192979).

The model has 1384 reactions, 1048 metabolites and 573 genes. Metabolites by compartment: cytosol 775, periplasm 137, extracellular space 136.
The model file names no subsystems; reactions are grouped by the subsystem or pathway that their identifiers have in BiGG, VMH, KEGG or MetaCyc, so a group may be only a fragment of its pathway.

Subsystems (reactions, genes):
- Exchange and demand reactions: 137, 0
- Cell Envelope Biosynthesis: 114, 35
- Cofactor and Prosthetic Group Biosynthesis: 109, 90
- Nucleotide Salvage Pathway: 95, 45
- Transport, Outer Membrane Porin: 64, 3
- Alternate Carbon Metabolism: 64, 44
- Transport, Inner Membrane: 59, 18
- Glycerophospholipid metabolism: 52, 6
- Lipopolysaccharide Biosynthesis / Recycling: 46, 24
- Membrane Lipid Metabolism: 42, 23
- Transport: 40, 24
- Transport, extracellular: 29, 12
- Murein Recycling: 28, 14
- Inorganic Ion Transport and Metabolism: 28, 14
- Arginine and proline metabolism: 23, 20
- Purine and Pyrimidine Biosynthesis: 23, 22
- Glycolysis / Gluconeogenesis: 21, 20
- Transport, Outer Membrane: 20, 3
- Valine, leucine, and isoleucine metabolism: 20, 16
- Methionine Metabolism: 20, 15
- Reactions with no subsystem: 19, 14
- Tyrosine, Tryptophan, and Phenylalanine Metabolism: 19, 20
- Lysine metabolism: 16, 10
- Histidine metabolism: 14, 13
- Folate Metabolism: 14, 7
- Threonine and Lysine Metabolism: 12, 14
- Cysteine Metabolism: 11, 21
- Amino acids and related molecules: 10, 7
- Membrane Metabolism: 10, 5
- Glycine and Serine Metabolism: 9, 11
- Murein Biosynthesis: 9, 4
- Citric Acid Cycle: 8, 11
- Pentose phosphate pathway: 8, 8
- Lipids: 7, 7
- Alanine and Aspartate Metabolism: 7, 9
- Anaplerotic Reactions: 7, 8
- NAD Metabolism: 7, 7
- Nitrogen metabolism: 6, 3
- Mannan Metabolism: 6, 2
- Oxidative Phosphorylation: 6, 8
- Glutamate metabolism: 6, 8
- Tyrosine metabolism: 5, 4
- Aromatic Compounds Degradation, B Ketoadipate pathway: 5, 1
- 4 hydroxyphenylacetate catabolism: 5, 2
- Aromatic Compounds Degradation, Toluene Pathway: 4, 2
- Pyruvate metabolism: 4, 2
- Lysine biosynthesis: 4, 3
- Nucleotide Metabolism: 4, 4
- Pyrimidine metabolism: 4, 4
- Valine, leucine and isoleucine degradation: 4, 2
- Fatty acid synthesis: 4, 2
- Glyoxylate and dicarboxylate metabolism: 4, 3
- Riboflavin metabolism: 3, 3
- Amino Acid Metabolism: 3, 3
- Sulfur metabolism: 3, 1
- Purine metabolism: 3, 2
- Methylglyoxal Metabolism: 3, 5
- Energy Metabolism: 3, 1
- Sterol Biosynthesis: 3, 1
- Fatty Acid Metabolism: 3, 0
- Carbohydrates and related molecules: 3, 1
- Glycine, serine, alanine, and threonine metabolism: 3, 2
- Fatty Acid Degradation: 2, 3
- Vitamins and Cofactor Biosynthesis: 2, 2
- Propanoate metabolism: 2, 1
- Nucleotides and nucleic acids: 2, 2
- Nucleotides: 2, 4
- TCA cycle: 2, 3
- Glycerolipid metabolism: 2, 2
- Membrane bioenergetics: 2, 1
- Other Amino Acid Metabolism: 2, 2
- Folate biosynthesis: 2, 2
- Polyprenyl Metabolism: 2, 1
- Fatty acid activation: 2, 1
- Central Metabolism: 2, 5
- Glucan Metabolism: 2, 1
- Starch and sucrose metabolism: 2, 2
- Biomass and maintenance functions: 2, 3
- Gluconeogenesis: 2, 1
- Respiration: 2, 2
- Benzoate degradation: 1, 1
- Urea cycle and metabolism of amino groups: 1, 1
- IMP Biosynthesis: 1, 2
- Phenylalanine, tyrosine and tryptophan biosynthesis: 1, 2
- UTP/CTP de novo Synthesis: 1, 1
- Phenylacetyl-CoA pathway: 1, 3
- Glyoxylate Metabolism: 1, 1
- Calvin cycle/Pentose phosphate pathway: 1, 0
- Butanoate metabolism: 1, 2
- Terpenoid backbone biosynthesis: 1, 1
- Citrate cycle (TCA cycle): 1, 1
- Fatty acid elongation: 1, 2
- Respiratory chain: 1, 0
- Laminarine Metabolism: 1, 1
- 1 2 Propanediol Catabolism: 1, 0
- Other: 1, 0
- Nitrite metabolism: 1, 1
- Glutathione metabolism: 1, 0
- Aromatic Compound degradation: 1, 0
- Phenylalanine metabolism: 1, 0
- Redox Metabolism: 1, 1
- Vitamin B6 metabolism: 1, 2
- Pyridoxine Metabolism: 1, 1
- Fructose and mannose metabolism: 1, 1
- Secondary transporters: 1, 1
- Cofactor and Prosthetic Group Metabolism: 1, 3

Biomass reaction Biomass reaction: 0.000215957 10-Formyltetrahydrofolate + 0.497466 L-Alanine + 0.000215957 S-Adenosyl-L-methionine + 0.286451 L-Arginine + 0.233442 L-Asparagine + 0.233442 L-Aspartate + 52.4155 ATP + 0.00504062 Calcium + 0.00504062 Chloride + 0.000557809 Coenzyme A + 9.68419e-05 Co2+ + 0.129292 CTP + 0.000686609 Cu2+ + 0.0886878 L-Cysteine + 0.0253397 DATP + 0.0261638 DCTP + 0.0261638 DGTP + 0.0253397 DTTP + 0.000215957 Flavin adenine dinucleotide oxidized + 0.00650293 Fe2+ + 0.00756142 Fe3+ + 0.254849 L-Glutamine + 0.254849 L-Glutamate + 0.59329 Glycine + 0.208303 GTP + 47.0666 H2O + 0.0917461 L-Histidine + 0.281354 L-Isoleucine + 0.189029 Potassium + 0.436303 L-Leucine + 0.332324 L-Lysine + 0.148832 L-Methionine + 0.00840103 Magnesium + 0.000215957 5,10-Methylenetetrahydrofolate + 0.000669178 Mn2+ + 9.68419e-05 Menaquinol 8 + 0.00177318 Nicotinamide adenine dinucleotide + 0.000432883 Nicotinamide adenine dinucleotide phosphate + 0.179414 L-Phenylalanine + 0.214074 L-Proline + 0.000215957 Pyridoxal 5'-phosphate + 0.000215957 Riboflavin + 0.208977 L-Serine + 0.004201 Sulfate + 0.000215957 5,6,7,8-Tetrahydrofolate + 0.000215957 Thiamine diphosphate + 0.245675 L-Threonine + 0.0550478 L-Tryptophan + 0.133541 L-Tyrosine + 0.0968419 Undecaprenyl-diphospho-N-acetylmuramoyl-(N-acetylglucosamine)-L-ala-D-glu-meso-2,6-diaminopimeloyl-D-ala-D-ala + 0.139553 UTP + 0.409798 L-Valine + 0.000330231 Zinc => 52.2462 ADP + 52.2462 H+ + 52.242 Phosphate + 0.749462 Diphosphate